Secondary metabolism > phenolics > p-coumaroyl-CoA biosynthesis
Triticum dicoccoides, MapMan bin assignment (PLAZA 5.0)

Identifier: 9.2.1
Parent bin: Secondary metabolism > phenolics
Child terms with annotated genes: Secondary metabolism > phenolics > p-coumaroyl-CoA biosynthesis > phenylalanine ammonia lyase activity (44); Secondary metabolism > phenolics > p-coumaroyl-CoA biosynthesis > cinnamate 4-hydroxylase (C4H) (5); Secondary metabolism > phenolics > p-coumaroyl-CoA biosynthesis > p-coumarate:CoA ligase (4CL) (7)

Secondary metabolism > phenolics > p-coumaroyl-CoA biosynthesis > phenylalanine ammonia lyase activity (44):
- LOC119270798 (F-box/kelch-repeat protein At1g55270-like)
- LOC119270978 (phenylalanine ammonia-lyase-like)
- LOC119279017 (F-box/kelch-repeat protein At1g55270-like)
- LOC119279096 (phenylalanine ammonia-lyase-like)
- LOC119280476 (phenylalanine ammonia-lyase-like)
- LOC119284632 (F-box/kelch-repeat protein At1g55270-like)
- LOC119286575 (F-box/kelch-repeat protein At2g44130-like)
- LOC119286576 (F-box/kelch-repeat protein At2g44130-like)
- LOC119287720 (phenylalanine ammonia-lyase-like)
- LOC119291535 (F-box/kelch-repeat protein At1g55270-like)
- LOC119295189 (F-box/kelch-repeat protein At2g44130-like)
- LOC119295190 (F-box/kelch-repeat protein At2g44130-like)
- LOC119312374 (phenylalanine ammonia-lyase-like)
- LOC119314443 (F-box/kelch-repeat protein At1g80440-like)
- LOC119317181 (phenylalanine ammonia-lyase)
- LOC119317577 (phenylalanine ammonia-lyase-like)
- LOC119317588 (phenylalanine ammonia-lyase-like)
- LOC119317608 (phenylalanine ammonia-lyase-like)
- LOC119320474 (phenylalanine ammonia-lyase-like)
- LOC119322895 (F-box/kelch-repeat protein At1g80440-like)
- LOC119331573 (F-box/kelch-repeat protein At1g55270-like)
- LOC119354057 (phenylalanine ammonia-lyase-like)
- LOC119355848 (phenylalanine ammonia-lyase)
- LOC119360139 (phenylalanine ammonia-lyase-like)
- LOC119360175 (phenylalanine ammonia-lyase-like)
- LOC119363245 (phenylalanine ammonia-lyase-like)
- LOC119364992 (phenylalanine ammonia-lyase-like)
- TRIDC1AG017010
- TRIDC1BG005610
- TRIDC1BG017890
- TRIDC2AG025300
- TRIDC2AG055000
- TRIDC2AG055010
- TRIDC2BG029780
- TRIDC2BG057740
- TRIDC2BG057760
- TRIDC2BG057770
- TRIDC3AG001190
- TRIDC5BG070680
- TRIDC6AG035450
- TRIDC6BG032230
- TRIDC6BG042200
- TRIDC7AG051730
- TRIDC7BG042110

Secondary metabolism > phenolics > p-coumaroyl-CoA biosynthesis > cinnamate 4-hydroxylase (C4H) (5):
LOC119269412 LOC119267500 LOC119292174 LOC119277409 TRIDC5AG075700

Secondary metabolism > phenolics > p-coumaroyl-CoA biosynthesis > p-coumarate:CoA ligase (4CL) (7):
- LOC119316312 (probable 4-coumarate--CoA ligase 3)
- LOC119317512 (probable 4-coumarate--CoA ligase 2)
- LOC119321240 (probable 4-coumarate--CoA ligase 3)
- LOC119325433 (probable 4-coumarate--CoA ligase 2)
- LOC119336722 (probable 4-coumarate--CoA ligase 4)
- LOC119362773 (probable 4-coumarate--CoA ligase 5)
- TRIDC2AG018220
